# Lipoarabinomannan (LAM) biosynthesis - Mycobacterium ostraviense
KEGG pathway mot00571
Organism: Mycobacterium ostraviense (Prokaryotes > Bacteria > Actinomycetota > Mycobacterium)
Genes are placed on KEGG's reference pathway by orthology. The organism may not use every step.
Only part of this genome's gene assignments is listed here.
Class: Metabolism > Glycan biosynthesis and metabolism

Reactions:
  GDP-D-mannose + 1-Phosphatidyl-D-myo-inositol => Phosphatidyl-myo-inositol monomannoside. GDP-D-mannose + 1-Phosphatidyl-D-myo-inositol <=> GDP + Phosphatidyl-myo-inositol monomannoside (R12038, EC 2.4.1.345). Catalysed by phosphatidyl-myo-inositol alpha-mannosyltransferase: LTS72_13935.
  Triacylated phosphatidyl-myo-inositol monomannoside => Triacylated phosphatidyl-myo-inositol dimannoside. GDP-D-mannose + Triacylated phosphatidyl-myo-inositol monomannoside <=> GDP + Triacylated phosphatidyl-myo-inositol dimannoside (R12041, EC 2.4.1.346). Catalysed by phosphatidyl-myo-inositol dimannoside synthase: pimB (LTS72_08460).
  Phosphatidyl-myo-inositol monomannoside => Phosphatidyl-myo-inositol dimannoside. GDP-D-mannose + Phosphatidyl-myo-inositol monomannoside <=> GDP + Phosphatidyl-myo-inositol dimannoside (R12040, EC 2.4.1.346). Catalysed by phosphatidyl-myo-inositol dimannoside synthase: pimB.

Other genes on the map:
  mptB (LTS72_13040): alpha-1,6-mannosyltransferase [K14339; EC 2.4.1.-]
  LTS72_12045: hypothetical protein [K14340; EC 2.4.1.-]
  aftC (LTS72_14510): arabinofuranan 3-O-arabinosyltransferase [K16647; EC 2.4.2.47]
